Organism: Gossypium hirsutum
Source: MapMan bin assignment (PLAZA 5.0)

Genes assigned to this bin (7):
Gohir.A07G120500, Gohir.A10G197300, Gohir.A12G010400, Gohir.D07G124700, Gohir.D10G204150, Gohir.D10G204401, Gohir.D12G010600

MapMan bin: Coenzyme metabolism > tetrahydrofolate metabolism > tetrahydrofolate (THF) interconversions > bifunctional 5,10-methylene-THF dehydrogenase and 5,10-methenyl-THF cyclohydrolase
Identifier: 7.5.7.2
Parent bin: Coenzyme metabolism > tetrahydrofolate metabolism > tetrahydrofolate (THF) interconversions
